Pathway: Fatty acid biosynthesis - Gordonia alkanivorans
KEGG pathway gav00061
Organism: Gordonia alkanivorans (Prokaryotes > Bacteria > Actinomycetota > Gordonia)
Genes are placed on KEGG's reference pathway by orthology. The organism may not use every step.
Class: Metabolism > Lipid metabolism

Fatty acid biosynthesis, elongation (module M00083, complete in this genome)
1. Acetyl-[acyl-carrier protein] + Malonyl-[acyl-carrier protein] => Acetoacetyl-[acp]. Acetyl-[acyl-carrier protein] + Malonyl-[acyl-carrier protein] <=> Acetoacetyl-[acp] + CO2 + Acyl-carrier protein (R04355, EC 2.3.1.179, 2.3.1.-). Catalysed by 3-oxoacyl-[acyl-carrier-protein] synthase II: C5O27_15730; fatty acid synthase, bacteria type: C5O27_18065.
2. Acetoacetyl-[acp] <=> (3R)-3-Hydroxybutanoyl-[acyl-carrier protein]. (3R)-3-Hydroxybutanoyl-[acyl-carrier protein] + NADP+ <=> Acetoacetyl-[acp] + NADPH + H+ (R04533, EC 1.1.1.100, 2.3.1.-). Catalysed by 3-oxoacyl-[acyl-carrier protein] reductase: C5O27_05475, C5O27_20135, C5O27_20250, C5O27_08050, C5O27_19420, C5O27_06370, C5O27_08745; fatty acid synthase, bacteria type: C5O27_18065.
3. (3R)-3-Hydroxybutanoyl-[acyl-carrier protein] <=> But-2-enoyl-[acyl-carrier protein]. (3R)-3-Hydroxybutanoyl-[acyl-carrier protein] <=> But-2-enoyl-[acyl-carrier protein] + H2O (R04428, EC 2.3.1.-). Catalysed by fatty acid synthase, bacteria type: C5O27_18065.
4. But-2-enoyl-[acyl-carrier protein] <=> Butyryl-[acp]. Butyryl-[acp] + NAD+ <=> But-2-enoyl-[acyl-carrier protein] + NADH + H+ (R04429, EC 2.3.1.-). Catalysed by fatty acid synthase, bacteria type: C5O27_18065.
5. Butyryl-[acp] + Malonyl-[acyl-carrier protein] => 3-Oxohexanoyl-[acp]. Butyryl-[acp] + Malonyl-[acyl-carrier protein] <=> 3-Oxohexanoyl-[acp] + CO2 + Acyl-carrier protein (R04952, EC 2.3.1.179, 2.3.1.-). Catalysed by 3-oxoacyl-[acyl-carrier-protein] synthase II: C5O27_15730; fatty acid synthase, bacteria type: C5O27_18065.
6. 3-Oxohexanoyl-[acp] <=> (3R)-3-Hydroxyhexanoyl-[acyl-carrier protein]. (3R)-3-Hydroxyhexanoyl-[acyl-carrier protein] + NADP+ <=> 3-Oxohexanoyl-[acp] + NADPH + H+ (R04953, EC 1.1.1.100, 2.3.1.-). Catalysed by 3-oxoacyl-[acyl-carrier protein] reductase: C5O27_05475, C5O27_20135, C5O27_20250, C5O27_08050, C5O27_19420, C5O27_06370, C5O27_08745; fatty acid synthase, bacteria type: C5O27_18065.
7. (3R)-3-Hydroxyhexanoyl-[acyl-carrier protein] <=> trans-Hex-2-enoyl-[acp]. (3R)-3-Hydroxyhexanoyl-[acyl-carrier protein] <=> trans-Hex-2-enoyl-[acp] + H2O (R04954, EC 2.3.1.-). Catalysed by fatty acid synthase, bacteria type: C5O27_18065.
8. trans-Hex-2-enoyl-[acp] <=> Hexanoyl-[acp]. Hexanoyl-[acp] + NAD+ <=> trans-Hex-2-enoyl-[acp] + NADH + H+ (R04955, EC 2.3.1.-). Catalysed by fatty acid synthase, bacteria type: C5O27_18065.
9. Hexanoyl-[acp] + Malonyl-[acyl-carrier protein] => 3-Oxooctanoyl-[acp]. Hexanoyl-[acp] + Malonyl-[acyl-carrier protein] <=> 3-Oxooctanoyl-[acp] + CO2 + Acyl-carrier protein (R04957, EC 2.3.1.179, 2.3.1.-). Catalysed by 3-oxoacyl-[acyl-carrier-protein] synthase II: C5O27_15730; fatty acid synthase, bacteria type: C5O27_18065.
10. 3-Oxooctanoyl-[acp] <=> (3R)-3-Hydroxyoctanoyl-[acyl-carrier protein]. (3R)-3-Hydroxyoctanoyl-[acyl-carrier protein] + NADP+ <=> 3-Oxooctanoyl-[acp] + NADPH + H+ (R04536, EC 1.1.1.100, 2.3.1.-). Catalysed by 3-oxoacyl-[acyl-carrier protein] reductase: C5O27_05475, C5O27_20135, C5O27_20250, C5O27_08050, C5O27_19420, C5O27_06370, C5O27_08745; fatty acid synthase, bacteria type: C5O27_18065.
11. (3R)-3-Hydroxyoctanoyl-[acyl-carrier protein] <=> trans-Oct-2-enoyl-[acp]. (3R)-3-Hydroxyoctanoyl-[acyl-carrier protein] <=> trans-Oct-2-enoyl-[acp] + H2O (R04537, EC 2.3.1.-). Catalysed by fatty acid synthase, bacteria type: C5O27_18065.
12. trans-Oct-2-enoyl-[acp] <=> Octanoyl-[acp]. Octanoyl-[acp] + NAD+ <=> trans-Oct-2-enoyl-[acp] + NADH + H+ (R04958, EC 2.3.1.-). Catalysed by fatty acid synthase, bacteria type: C5O27_18065.
13. Octanoyl-[acp] + Malonyl-[acyl-carrier protein] => 3-Oxodecanoyl-[acp]. Octanoyl-[acp] + Malonyl-[acyl-carrier protein] <=> 3-Oxodecanoyl-[acp] + CO2 + Acyl-carrier protein (R04960, EC 2.3.1.179, 2.3.1.-). Catalysed by 3-oxoacyl-[acyl-carrier-protein] synthase II: C5O27_15730; fatty acid synthase, bacteria type: C5O27_18065.
14. 3-Oxodecanoyl-[acp] <=> (3R)-3-Hydroxydecanoyl-[acyl-carrier protein]. (3R)-3-Hydroxydecanoyl-[acyl-carrier protein] + NADP+ <=> 3-Oxodecanoyl-[acp] + NADPH (R04534, EC 1.1.1.100, 2.3.1.-). Catalysed by 3-oxoacyl-[acyl-carrier protein] reductase: C5O27_05475, C5O27_20135, C5O27_20250, C5O27_08050, C5O27_19420, C5O27_06370, C5O27_08745; fatty acid synthase, bacteria type: C5O27_18065.
15. (3R)-3-Hydroxydecanoyl-[acyl-carrier protein] <=> trans-Dec-2-enoyl-[acp]. (3R)-3-Hydroxydecanoyl-[acyl-carrier protein] <=> trans-Dec-2-enoyl-[acp] + H2O (R04535, EC 2.3.1.-). Catalysed by fatty acid synthase, bacteria type: C5O27_18065.
16. trans-Dec-2-enoyl-[acp] <=> Decanoyl-[acp]. Decanoyl-[acp] + NAD+ <=> trans-Dec-2-enoyl-[acp] + NADH + H+ (R04961, EC 2.3.1.-). Catalysed by fatty acid synthase, bacteria type: C5O27_18065.
17. Decanoyl-[acp] + Malonyl-[acyl-carrier protein] => 3-Oxododecanoyl-[acp]. Decanoyl-[acp] + Malonyl-[acyl-carrier protein] <=> 3-Oxododecanoyl-[acp] + CO2 + Acyl-carrier protein (R04963, EC 2.3.1.179, 2.3.1.-). Catalysed by 3-oxoacyl-[acyl-carrier-protein] synthase II: C5O27_15730; fatty acid synthase, bacteria type: C5O27_18065.
18. 3-Oxododecanoyl-[acp] <=> (3R)-3-Hydroxydodecanoyl-[acyl-carrier protein]. (3R)-3-Hydroxydodecanoyl-[acyl-carrier protein] + NADP+ <=> 3-Oxododecanoyl-[acp] + NADPH + H+ (R04964, EC 1.1.1.100, 2.3.1.-). Catalysed by 3-oxoacyl-[acyl-carrier protein] reductase: C5O27_05475, C5O27_20135, C5O27_20250, C5O27_08050, C5O27_19420, C5O27_06370, C5O27_08745; fatty acid synthase, bacteria type: C5O27_18065.
19. (3R)-3-Hydroxydodecanoyl-[acyl-carrier protein] <=> trans-Dodec-2-enoyl-[acp]. (3R)-3-Hydroxydodecanoyl-[acyl-carrier protein] <=> trans-Dodec-2-enoyl-[acp] + H2O (R04965, EC 2.3.1.-). Catalysed by fatty acid synthase, bacteria type: C5O27_18065.
20. trans-Dodec-2-enoyl-[acp] <=> Dodecanoyl-[acyl-carrier protein]. Dodecanoyl-[acyl-carrier protein] + NAD+ <=> trans-Dodec-2-enoyl-[acp] + NADH + H+ (R04724, EC 2.3.1.-). Catalysed by fatty acid synthase, bacteria type: C5O27_18065.
21. Dodecanoyl-[acyl-carrier protein] + Malonyl-[acyl-carrier protein] => 3-Oxotetradecanoyl-[acp]. Dodecanoyl-[acyl-carrier protein] + Malonyl-[acyl-carrier protein] <=> 3-Oxotetradecanoyl-[acp] + CO2 + Acyl-carrier protein (R04726, EC 2.3.1.179, 2.3.1.-). Catalysed by 3-oxoacyl-[acyl-carrier-protein] synthase II: C5O27_15730; fatty acid synthase, bacteria type: C5O27_18065.
22. 3-Oxotetradecanoyl-[acp] <=> (3R)-3-Hydroxytetradecanoyl-[acyl-carrier protein]. (3R)-3-Hydroxytetradecanoyl-[acyl-carrier protein] + NADP+ <=> 3-Oxotetradecanoyl-[acp] + NADPH + H+ (R04566, EC 1.1.1.100, 2.3.1.-). Catalysed by 3-oxoacyl-[acyl-carrier protein] reductase: C5O27_05475, C5O27_20135, C5O27_20250, C5O27_08050, C5O27_19420, C5O27_06370, C5O27_08745; fatty acid synthase, bacteria type: C5O27_18065.
23. (3R)-3-Hydroxytetradecanoyl-[acyl-carrier protein] <=> trans-Tetradec-2-enoyl-[acp]. (3R)-3-Hydroxytetradecanoyl-[acyl-carrier protein] <=> trans-Tetradec-2-enoyl-[acp] + H2O (R04568, EC 2.3.1.-). Catalysed by fatty acid synthase, bacteria type: C5O27_18065.
24. trans-Tetradec-2-enoyl-[acp] <=> Tetradecanoyl-[acp]. Tetradecanoyl-[acp] + NAD+ <=> trans-Tetradec-2-enoyl-[acp] + NADH + H+ (R04966, EC 2.3.1.-). Catalysed by fatty acid synthase, bacteria type: C5O27_18065.
25. Tetradecanoyl-[acp] + Malonyl-[acyl-carrier protein] => 3-Oxohexadecanoyl-[acp]. Tetradecanoyl-[acp] + Malonyl-[acyl-carrier protein] <=> 3-Oxohexadecanoyl-[acp] + CO2 + Acyl-carrier protein (R04968, EC 2.3.1.179, 2.3.1.-). Catalysed by 3-oxoacyl-[acyl-carrier-protein] synthase II: C5O27_15730; fatty acid synthase, bacteria type: C5O27_18065.
26. 3-Oxohexadecanoyl-[acp] <=> (3R)-3-Hydroxypalmitoyl-[acyl-carrier protein]. (3R)-3-Hydroxypalmitoyl-[acyl-carrier protein] + NADP+ <=> 3-Oxohexadecanoyl-[acp] + NADPH + H+ (R04543, EC 1.1.1.100, 2.3.1.-). Catalysed by 3-oxoacyl-[acyl-carrier protein] reductase: C5O27_05475, C5O27_20135, C5O27_20250, C5O27_08050, C5O27_19420, C5O27_06370, C5O27_08745; fatty acid synthase, bacteria type: C5O27_18065.
27. (3R)-3-Hydroxypalmitoyl-[acyl-carrier protein] <=> trans-Hexadec-2-enoyl-[acp]. (3R)-3-Hydroxypalmitoyl-[acyl-carrier protein] <=> trans-Hexadec-2-enoyl-[acp] + H2O (R04544, EC 2.3.1.-). Catalysed by fatty acid synthase, bacteria type: C5O27_18065.
28. trans-Hexadec-2-enoyl-[acp] <=> Hexadecanoyl-[acp]. Hexadecanoyl-[acp] + NAD+ <=> trans-Hexadec-2-enoyl-[acp] + NADH + H+ (R04969, EC 2.3.1.-). Catalysed by fatty acid synthase, bacteria type: C5O27_18065.

Fatty acid biosynthesis, initiation (module M00082, complete in this genome)
1. Acetyl-CoA <=> Malonyl-CoA. ATP + Acetyl-CoA + HCO3- <=> ADP + Orthophosphate + Malonyl-CoA (R00742, EC 6.4.1.2). Catalysed by acetyl-CoA/propionyl-CoA/long-chain acyl-CoA carboxylase, biotin carboxylase, biotin carboxyl carrier protein: C5O27_18805; acetyl-CoA/propionyl-CoA carboxylase carboxyl transferase subunit: C5O27_11980.
2. Malonyl-CoA => Malonyl-[acyl-carrier protein]. Malonyl-CoA + Acyl-carrier protein <=> CoA + Malonyl-[acyl-carrier protein] (R01626, EC 2.3.1.39, 2.3.1.-). Catalysed by [acyl-carrier-protein] S-malonyltransferase: C5O27_11995; fatty acid synthase, bacteria type: C5O27_18065.
3. From the substrate of step 1: Acetyl-CoA => Acetyl-[acyl-carrier protein]. Acetyl-CoA + Acyl-carrier protein <=> CoA + Acetyl-[acyl-carrier protein] (R01624, EC 2.3.1.-). Catalysed by fatty acid synthase, bacteria type: C5O27_18065.
4. Acetyl-[acyl-carrier protein] + Malonyl-[acyl-carrier protein] => Acetoacetyl-[acp]. Reaction R04355 (C5O27_15730, C5O27_18065), as in step 1 of module M00083.
  Alternative to steps 3-4: Acetyl-CoA + Malonyl-[acyl-carrier protein] => Acetoacetyl-[acp]. Acetyl-CoA + Malonyl-[acyl-carrier protein] <=> Acetoacetyl-[acp] + CoA + CO2 (R10707, EC 2.3.1.180). Catalysed by 3-oxoacyl-[acyl-carrier-protein] synthase III: C5O27_20995.

Further reactions
  Hexadecanoic acid => Palmitoyl-CoA. ATP + Hexadecanoic acid + CoA <=> AMP + Palmitoyl-CoA + Diphosphate (R01280, EC 6.2.1.3). Catalysed by long-chain-fatty-acid---CoA ligase: C5O27_18095, C5O27_20260, C5O27_12330, C5O27_20860, C5O27_20875, C5O27_03305.
  Acyl-[acyl-carrier protein] + Malonyl-[acyl-carrier protein] => 3-Oxoacyl-[acyl-carrier protein]. Acyl-[acyl-carrier protein] + Malonyl-[acyl-carrier protein] <=> 3-Oxoacyl-[acyl-carrier protein] + CO2 + Acyl-carrier protein (R02768, EC 2.3.1.179). Catalysed by 3-oxoacyl-[acyl-carrier-protein] synthase II: C5O27_15730.
  3-Oxoacyl-[acyl-carrier protein] <=> (3R)-3-Hydroxyacyl-[acyl-carrier protein]. (3R)-3-Hydroxyacyl-[acyl-carrier protein] + NADP+ <=> 3-Oxoacyl-[acyl-carrier protein] + NADPH + H+ (R02767, EC 1.1.1.100). Catalysed by 3-oxoacyl-[acyl-carrier protein] reductase: C5O27_05475, C5O27_20135, C5O27_20250, C5O27_08050, C5O27_19420, C5O27_06370, C5O27_08745.
  Hexadecanoyl-[acp] + Malonyl-[acyl-carrier protein] => 3-Oxostearoyl-[acp]. Hexadecanoyl-[acp] + Malonyl-[acyl-carrier protein] <=> 3-Oxostearoyl-[acp] + Acyl-carrier protein + CO2 (R07762, EC 2.3.1.179, 2.3.1.-). Catalysed by 3-oxoacyl-[acyl-carrier-protein] synthase II: C5O27_15730; fatty acid synthase, bacteria type: C5O27_18065.
  3-Oxostearoyl-[acp] <=> (3R)-3-Hydroxyoctadecanoyl-[acyl-carrier protein]. 3-Oxostearoyl-[acp] + NADPH + H+ <=> (3R)-3-Hydroxyoctadecanoyl-[acyl-carrier protein] + NADP+ (R07763, EC 1.1.1.100, 2.3.1.-). Catalysed by 3-oxoacyl-[acyl-carrier protein] reductase: C5O27_05475, C5O27_20135, C5O27_20250, C5O27_08050, C5O27_19420, C5O27_06370, C5O27_08745; fatty acid synthase, bacteria type: C5O27_18065.
  (3R)-3-Hydroxyoctadecanoyl-[acyl-carrier protein] <=> (2E)-Octadecenoyl-[acp]. (3R)-3-Hydroxyoctadecanoyl-[acyl-carrier protein] <=> (2E)-Octadecenoyl-[acp] + H2O (R07764, EC 2.3.1.-). Catalysed by fatty acid synthase, bacteria type: C5O27_18065.
  (2E)-Octadecenoyl-[acp] <=> Octadecanoyl-[acyl-carrier protein]. (2E)-Octadecenoyl-[acp] + NADH + H+ <=> Octadecanoyl-[acyl-carrier protein] + NAD+ (R07765, EC 2.3.1.-). Catalysed by fatty acid synthase, bacteria type: C5O27_18065.
  Octadecanoyl-[acyl-carrier protein] => Oleoyl-[acyl-carrier protein]. Octadecanoyl-[acyl-carrier protein] + 2 Reduced ferredoxin + Oxygen + 2 H+ <=> Oleoyl-[acyl-carrier protein] + 2 Oxidized ferredoxin + 2 H2O (R03370, EC 1.14.19.2). Catalysed by acyl-[acyl-carrier protein] desaturase: C5O27_13500, C5O27_08405; acyl-[acyl-carrier protein] desaturase: C5O27_19595.
  Hexadecanoyl-[acp] => Hexadecenoyl-[acyl-carrier protein]. Hexadecanoyl-[acp] + 2 Reduced ferredoxin + Oxygen + 2 H+ <=> Hexadecenoyl-[acyl-carrier protein] + 2 Oxidized ferredoxin + 2 H2O (R08161, EC 1.14.19.2). Catalysed by acyl-[acyl-carrier protein] desaturase: C5O27_13500, C5O27_08405; acyl-[acyl-carrier protein] desaturase: C5O27_19595.
  Hexadecanoyl-[acp] => Palmitoyl-CoA. Hexadecanoyl-[acp] + CoA <=> Palmitoyl-CoA + Acyl-carrier protein (R10700, EC 2.3.1.-). Catalysed by fatty acid synthase, bacteria type: C5O27_18065.
  Long-chain fatty acid => Long-chain acyl-CoA. ATP + Long-chain fatty acid + CoA <=> AMP + Diphosphate + Long-chain acyl-CoA (R00390, EC 6.2.1.3). Catalysed by long-chain-fatty-acid---CoA ligase: C5O27_18095, C5O27_20260, C5O27_12330, C5O27_20860, C5O27_20875, C5O27_03305.
  Malonyl-CoA + Acetyl-CoA => Long-chain acyl-CoA. Acetyl-CoA + n Malonyl-CoA + n NADPH + n NADH + 2n H+ <=> Long-chain acyl-CoA + n CoA + n CO2 + n NADP+ + n NAD+ + n H2O (R12328, EC 2.3.1.-). Catalysed by fatty acid synthase, bacteria type: C5O27_18065.

Other genes on the map
  C5O27_11990: acyl carrier protein [K02078]
  C5O27_02085: phosphopantetheine-binding protein [K02078]

Modules complete in this genome
  beta-Oxidation, acyl-CoA synthesis (M00086)
  Fatty acid biosynthesis, initiation (M00082)
  Fatty acid biosynthesis, elongation (M00083)
